Organism: Salvia bowleyana
Source: MapMan bin assignment (PLAZA 5.0)

Biosynthesis (6):
SalBow2G1463, SalBow2G2190, SalBow4G0514, SalBow4G0856, SalBow4G2697, SalBow5G0249

Perception and signal transduction (15):
SalBow5G0144, SalBow1G2615, SalBow6G0291, SalBow8G2114, SalBow4G0716, SalBow5G1874, SalBow6G1577, SalBow8G3765, SalBow1G7668, SalBow7G4473, SalBow5G0466, SalBow6G1757, SalBow4G1509, SalBow6G0876, SalBow6G2689

MapMan bin: Phytohormone action > strigolactone
Identifier: 11.9
Parent bin: Phytohormone action
Child terms with annotated genes: Phytohormone action > strigolactone > biosynthesis (6); Phytohormone action > strigolactone > perception and signal transduction (15)
